1,6-anhydro-N-acetylmuramate degradation in Arthrobacter pigmenti

Class: Amino-sugar metabolism. Proteins placed by automatic annotation (unreviewed entries).

Member: anhydro-N-acetylmuramic acid kinase (EC 2.7.1.170). Genes: anmK (BJ994_003519, A0A846RMG4)
  1,6-anhydro-N-acetyl-beta-muramate + ATP + H2O = N-acetyl-D-muramate 6-phosphate + ADP + H(+) [RHEA:24952]
